UDP-D-xylose biosynthesis

Organism: Zea mays ver5
Source: Plant Reactome R-ZMY-1119563

Inferred computationally, by protein orthology, from the curated rice pathway; names of forms and residue numbers follow that pathway's proteins.

Part of: Carbohydrate metabolism

Steps in order:

Step 1. UDP-glucose 6-dehydrogenase
Reaction: UDP-Glc + H2O + 2 NAD+ -> UDP-GlcA + 2 NADH
Compartment: cytosol
Catalyst: Homologues of UDP-glucose 6-dehydrogenase (LOC_OS12G25690.1), UDP-glucose 6-dehydrogenase activity (EC 1.1.1.22)
Where:
  UDP-Glc = UDP-alpha-D-glucose(2-)
  UDP-GlcA = UDP-alpha-D-glucuronate(3-)
  Homologues of UDP-glucose 6-dehydrogenase (LOC_OS12G25690.1) = any of Zm00001eb057810, Zm00001eb214560
Follows, from another pathway: UDP-glucose 4-epimerase (in Galactose degradation II)
Leads to: step 2

Step 2. UDP-glucuronate decarboxylase
Reaction: UDP-GlcA -> UDP-Xyl + CO2
Compartment: cytosol
Catalyst: UDP-glucuronate decarboxylase., UDP-glucuronate decarboxylase activity (EC 4.1.1.35)
Where:
  UDP-Xyl = UDP-alpha-D-xylose(2-)
  UDP-glucuronate decarboxylase. = any of Homologues of NAD dependent epimerase/dehydratase family domain containing protein (LOC_OS03G16980.1), Homologues of UDP-D-apiose/UDP-D-xylose synthase (LOC_Os01g73790)
  Homologues of NAD dependent epimerase/dehydratase family domain containing protein (LOC_OS03G16980.1) = any of Zm00001eb012580, Zm00001eb397580
  Homologues of UDP-D-apiose/UDP-D-xylose synthase (LOC_Os01g73790) = any of Zm00001eb362330, Zm00001eb137540

Genes (6): Zm00001eb012580, Zm00001eb057810, Zm00001eb137540, Zm00001eb214560, Zm00001eb362330, Zm00001eb397580